Organism: Oryza sativa ssp. japonica
Source: MapMan bin assignment (PLAZA 5.0)

Genes assigned to this bin (1):
- LOC4352160 (alpha-dioxygenase PIOX-like)

MapMan bin: Lipid metabolism > lipid degradation > fatty acid degradation > alpha-oxidation > alpha dioxygenase
Identifier: 5.7.3.4.1
Parent bin: Lipid metabolism > lipid degradation > fatty acid degradation > alpha-oxidation
